Organism: Micromonospora craterilacus. Proteins placed by automatic annotation (unreviewed entries).

Sub-pathway: L-serine from 3-phospho-D-glycerate
Step 1 of 3: phosphoglycerate dehydrogenase (EC 1.1.1.95); 2-oxoglutarate reductase (EC 1.1.1.399). Genes: C1I95_18625 (A0A2W2DVN4)
  (2R)-3-phosphoglycerate + NAD(+) = 3-phosphooxypyruvate + NADH + H(+) [RHEA:12641]
  (R)-2-hydroxyglutarate + NAD(+) = 2-oxoglutarate + NADH + H(+) [RHEA:49612]
Step 2 of 3: phosphoserine transaminase (EC 2.6.1.52). Genes: C1I95_13835 (A0A2W2E7E7)
  O-phospho-L-serine + 2-oxoglutarate = 3-phosphooxypyruvate + L-glutamate [RHEA:14329]
  4-(phosphooxy)-L-threonine + 2-oxoglutarate = (R)-3-hydroxy-2-oxo-4-phosphooxybutanoate + L-glutamate [RHEA:16573]

Pathway: L-serine biosynthesis (amino-acid biosynthesis) in Micromonospora craterilacus.
